Glycine biosynthesis in Salegentibacter agarivorans

Class: Amino-acid biosynthesis. Proteins placed by automatic annotation (unreviewed entries).

Sub-pathway: glycine from L-serine
Step 1 of 1: glycine hydroxymethyltransferase (EC 2.1.2.1). Genes: glyA (SAMN04488033_1069, A0A1I2KW88)
  (6R)-5,10-methylene-5,6,7,8-tetrahydrofolate + glycine + H2O = (6S)-5,6,7,8-tetrahydrofolate + L-serine [RHEA:15481]
